Sulfur metabolism - Edaphobacter paludis
KEGG pathway epl00920
Organism: Edaphobacter paludis (Prokaryotes > Bacteria > Acidobacteriota > Edaphobacter)
Derived from the reference map by orthology, which does not show that the pathway is active here.
Only part of this genome's gene assignments is listed here.
Class: Metabolism > Energy metabolism

Reactions
* Sulfate <=> Adenylyl sulfate. ATP + Sulfate <=> Diphosphate + Adenylyl sulfate (R00529, EC 2.7.7.4). Catalysed by sulfate adenylyltransferase subunit 1: cysN (P4G45_13985); sulfate adenylyltransferase subunit 2: cysD (P4G45_13990).
